Thiamine metabolism - Gimesia fumaroli
KEGG pathway gfm00730
Organism: Gimesia fumaroli (Prokaryotes > Bacteria > Planctomycetota > Gimesia)
Genes are placed on KEGG's reference pathway by orthology. The organism may not use every step.
Class: Metabolism > Metabolism of cofactors and vitamins

Thiamine biosynthesis, prokaryotes, AIR (+ DXP/glycine) => TMP/TPP (module M00895, partly present):
1) Sulfur-carrier protein => Adenylyl-[sulfur-carrier protein]. Reaction R07459. No gene is listed for this step.
2) Adenylyl-[sulfur-carrier protein] => Thiocarboxy-[sulfur-carrier protein]. Reaction R07461. No gene is listed for this step.
3) New starting compound: Glycine => Iminoglycine. Glycine + Oxygen <=> Iminoglycine + Hydrogen peroxide (R07463, EC 1.4.3.19). Catalysed by glycine oxidase: hcnC (Enr17x_22800).
4) 1-Deoxy-D-xylulose 5-phosphate + Iminoglycine + Thiocarboxy-[sulfur-carrier protein] => 2-[(2R,5Z)-2-Carboxy-4-methylthiazol-5(2H)-ylidene]ethyl phosphate. 1-Deoxy-D-xylulose 5-phosphate + Iminoglycine + Thiocarboxy-[sulfur-carrier protein] <=> 2-[(2R,5Z)-2-Carboxy-4-methylthiazol-5(2H)-ylidene]ethyl phosphate + Sulfur-carrier protein + 2 H2O (R10247, EC 2.8.1.10). Catalysed by thiazole synthase: thiG (Enr17x_01410).
5) 2-[(2R,5Z)-2-Carboxy-4-methylthiazol-5(2H)-ylidene]ethyl phosphate => 2-(2-Carboxy-4-methylthiazol-5-yl)ethyl phosphate. Reaction R09977. No gene is listed for this step.
6) New starting compound: Aminoimidazole ribotide => 4-Amino-2-methyl-5-(phosphooxymethyl)pyrimidine. Aminoimidazole ribotide + S-Adenosyl-L-methionine <=> 4-Amino-2-methyl-5-(phosphooxymethyl)pyrimidine + 5'-Deoxyadenosine + L-Methionine + Formate + CO (R03472, EC 4.1.99.17). Catalysed by phosphomethylpyrimidine synthase: thiC (Enr17x_02780).
7) 4-Amino-2-methyl-5-(phosphooxymethyl)pyrimidine => 4-Amino-5-hydroxymethyl-2-methylpyrimidine diphosphate. Reaction R04509. No gene is listed for this step.
8) 4-Amino-5-hydroxymethyl-2-methylpyrimidine diphosphate + 2-(2-Carboxy-4-methylthiazol-5-yl)ethyl phosphate => Thiamin monophosphate. 4-Amino-5-hydroxymethyl-2-methylpyrimidine diphosphate + 2-(2-Carboxy-4-methylthiazol-5-yl)ethyl phosphate <=> Thiamin monophosphate + Diphosphate + CO2 (R10712, EC 2.5.1.3). Catalysed by thiamine-phosphate pyrophosphorylase: thiE (Enr17x_58770).
9) Thiamin monophosphate => Thiamin diphosphate. ATP + Thiamin monophosphate <=> ADP + Thiamin diphosphate (R00617, EC 2.7.4.16). Catalysed by thiamine-monophosphate kinase: thiL (Enr17x_28040).

Further reactions:
Thiamin monophosphate => Thiamine. Thiamin monophosphate + H2O <=> Thiamine + Orthophosphate (R02135, EC 3.1.3.100). Catalysed by ribosome biogenesis GTPase / thiamine phosphate phosphatase: rsgA (Enr17x_58570).
4-Amino-5-hydroxymethyl-2-methylpyrimidine diphosphate + 4-Methyl-5-(2-phosphooxyethyl)thiazole => Thiamin monophosphate. 4-Amino-5-hydroxymethyl-2-methylpyrimidine diphosphate + 4-Methyl-5-(2-phosphooxyethyl)thiazole <=> Diphosphate + Thiamin monophosphate (R03223, EC 2.5.1.3). Catalysed by thiamine-phosphate pyrophosphorylase: thiE.
Thiamin diphosphate => Thiamin monophosphate. Thiamin diphosphate + H2O <=> Thiamin monophosphate + Orthophosphate (R00615, EC 3.6.1.-). Catalysed by ribosome biogenesis GTPase / thiamine phosphate phosphatase: rsgA.
Thiamin diphosphate => Thiamin triphosphate. Thiamin diphosphate + ADP <=> Thiamin triphosphate + AMP (R11319, EC 2.7.4.3). Catalysed by adenylate kinase: adk (Enr17x_48050).
D-Glyceraldehyde 3-phosphate + Pyruvate => 1-Deoxy-D-xylulose 5-phosphate. Pyruvate + D-Glyceraldehyde 3-phosphate <=> 1-Deoxy-D-xylulose 5-phosphate + CO2 (R05636, EC 2.2.1.7). Catalysed by 1-deoxy-D-xylulose-5-phosphate synthase: dxs_1 (Enr17x_13720).
[Enzyme]-cysteine + L-Cysteine => [Enzyme]-S-sulfanylcysteine. [Enzyme]-cysteine + L-Cysteine <=> [Enzyme]-S-sulfanylcysteine + L-Alanine (R07460, EC 2.8.1.7). Catalysed by cysteine desulfurase: nifS (Enr17x_02700), iscS (Enr17x_04630).
